L-histidine degradation into L-glutamate in Otus sunia

Class: Amino-acid degradation. Proteins placed by automatic annotation (unreviewed entries).

Sub-pathway: N-formimidoyl-L-glutamate from L-histidine
Step 1 of 3: histidine ammonia-lyase (EC 4.3.1.3). Genes: ENSOSUG00000014944.1 (A0A8C8BJS9)
  L-histidine = trans-urocanate + NH4(+) [RHEA:21232]
Step 2 of 3: urocanate hydratase (EC 4.2.1.49). Genes: ENSOSUG00000008366.1 (A0A8C8AVN5)
  4-imidazolone-5-propanoate = trans-urocanate + H2O [RHEA:13101]
Step 3 of 3: imidazolonepropionase (EC 3.5.2.7). Genes: ENSOSUG00000014940.1 (A0A8C8EEK6)
  4-imidazolone-5-propanoate + H2O = N-formimidoyl-L-glutamate [RHEA:23660]

Not placed at a step:
Other members. Genes: ENSOSUG00000002672.1 (A0A8C8ACB6)
